MapMan bin: Chromatin organisation > nucleosome remodeling > other chromatin remodeling activities > SSO1653-like group > chromatin remodeling factor (ERCC6)
Species: Musa acuminata
Database: MapMan bin assignment (PLAZA 5.0)
Identifier: 12.4.8.2.3
Parent bin: Chromatin organisation > nucleosome remodeling > other chromatin remodeling activities > SSO1653-like group

Genes assigned to this bin (3):
- Ma05_g18020
- Ma07_g00310
- Ma07_g24730
